# Phenylalanine, tyrosine and tryptophan biosynthesis - Leptospirillum ferrooxidans
KEGG pathway lfc00400
Organism: Leptospirillum ferrooxidans (Prokaryotes > Bacteria > Nitrospirota > Leptospirillum)
Genes are placed on KEGG's reference pathway by orthology. The organism may not use every step.
Class: Metabolism > Amino acid metabolism

Tryptophan biosynthesis, chorismate => tryptophan (module M00023, complete in this genome):
1. Chorismate => Anthranilate. Chorismate + Ammonia <=> Anthranilate + Pyruvate + H2O (R00985, EC 4.1.3.27). Catalysed by anthranilate synthase component I: LFE_0683; anthranilate synthase component II: LFE_0684. Alternatively: Chorismate + L-Glutamine <=> Anthranilate + Pyruvate + L-Glutamate (R00986, EC 4.1.3.27). Catalysed by anthranilate synthase component I: LFE_0683; anthranilate synthase component II: LFE_0684.
2. Anthranilate <=> N-(5-Phospho-D-ribosyl)anthranilate. N-(5-Phospho-D-ribosyl)anthranilate + Diphosphate <=> Anthranilate + 5-Phospho-alpha-D-ribose 1-diphosphate (R01073, EC 2.4.2.18). Catalysed by anthranilate phosphoribosyltransferase: LFE_0685.
3. N-(5-Phospho-D-ribosyl)anthranilate <=> 1-(2-Carboxyphenylamino)-1-deoxy-D-ribulose 5-phosphate (R03509, EC 5.3.1.24). Catalysed by phosphoribosylanthranilate isomerase: LFE_0687.
4. 1-(2-Carboxyphenylamino)-1-deoxy-D-ribulose 5-phosphate <=> Indoleglycerol phosphate. 1-(2-Carboxyphenylamino)-1-deoxy-D-ribulose 5-phosphate <=> Indoleglycerol phosphate + CO2 + H2O (R03508, EC 4.1.1.48). Catalysed by indole-3-glycerol phosphate synthase: LFE_0686.
5. Indoleglycerol phosphate <=> L-Tryptophan. L-Serine + Indoleglycerol phosphate <=> L-Tryptophan + D-Glyceraldehyde 3-phosphate + H2O (R02722, EC 4.2.1.20). Catalysed by tryptophan synthase alpha chain: LFE_0689; tryptophan synthase beta chain: LFE_0688.

Shikimate pathway, phosphoenolpyruvate + erythrose-4P => chorismate (module M00022, partly present):
1. Phosphoenolpyruvate + D-Erythrose 4-phosphate => 2-Dehydro-3-deoxy-D-arabino-heptonate 7-phosphate. Phosphoenolpyruvate + D-Erythrose 4-phosphate + H2O <=> 2-Dehydro-3-deoxy-D-arabino-heptonate 7-phosphate + Orthophosphate (R01826, EC 2.5.1.54). Catalysed by 3-deoxy-7-phosphoheptulonate synthase: LFE_1026.
2. 2-Dehydro-3-deoxy-D-arabino-heptonate 7-phosphate => 3-Dehydroquinate. 2-Dehydro-3-deoxy-D-arabino-heptonate 7-phosphate <=> 3-Dehydroquinate + Orthophosphate (R03083, EC 4.2.3.4). Catalysed by 3-dehydroquinate synthase: LFE_1485.
3. 3-Dehydroquinate <=> 3-Dehydroshikimate. 3-Dehydroquinate <=> 3-Dehydroshikimate + H2O (R03084, EC 4.2.1.10). Catalysed by 3-dehydroquinate dehydratase II: LFE_0958.
4. 3-Dehydroshikimate <=> Shikimate. Reaction R02413. No gene is listed for this step.
5. Shikimate => Shikimate 3-phosphate. ATP + Shikimate <=> ADP + Shikimate 3-phosphate (R02412, EC 2.7.1.71). Catalysed by shikimate kinase: LFE_1486.
6. Shikimate 3-phosphate <=> 5-O-(1-Carboxyvinyl)-3-phosphoshikimate. Phosphoenolpyruvate + Shikimate 3-phosphate <=> Orthophosphate + 5-O-(1-Carboxyvinyl)-3-phosphoshikimate (R03460, EC 2.5.1.19). Catalysed by 3-phosphoshikimate 1-carboxyvinyltransferase: LFE_1024.
7. 5-O-(1-Carboxyvinyl)-3-phosphoshikimate => Chorismate. 5-O-(1-Carboxyvinyl)-3-phosphoshikimate <=> Chorismate + Orthophosphate (R01714, EC 4.2.3.5). Catalysed by chorismate synthase: LFE_1487.

Tyrosine biosynthesis, chorismate => HPP => tyrosine (module M00025, partly present):
1. Chorismate <=> Prephenate (R01715, EC 5.4.99.5). Catalysed by chorismate mutase / prephenate dehydratase: LFE_1027.
2. Prephenate <=> 3-(4-Hydroxyphenyl)pyruvate. Prephenate + NAD+ <=> 3-(4-Hydroxyphenyl)pyruvate + CO2 + NADH + H+ (R01728, EC 1.3.1.12). Catalysed by prephenate dehydrogenase: LFE_1025.
3. 3-(4-Hydroxyphenyl)pyruvate <=> L-Tyrosine. L-Tyrosine + 2-Oxoglutarate <=> 3-(4-Hydroxyphenyl)pyruvate + L-Glutamate (R00734, EC 2.6.1.1, 2.6.1.9). Catalysed by aspartate aminotransferase: LFE_1402; histidinol-phosphate aminotransferase: LFE_0819, LFE_2028.

Further reactions:
  Prephenate => Phenylpyruvate. Prephenate <=> Phenylpyruvate + H2O + CO2 (R01373, EC 4.2.1.51). Catalysed by chorismate mutase / prephenate dehydratase: LFE_1027.
  Phenylpyruvate <=> L-Phenylalanine. L-Phenylalanine + 2-Oxoglutarate <=> Phenylpyruvate + L-Glutamate (R00694, EC 2.6.1.1, 2.6.1.9). Catalysed by aspartate aminotransferase: LFE_1402; histidinol-phosphate aminotransferase: LFE_0819, LFE_2028.
  L-Arogenate => L-Phenylalanine. L-Arogenate <=> L-Phenylalanine + H2O + CO2 (R00691, EC 4.2.1.51). Catalysed by chorismate mutase / prephenate dehydratase: LFE_1027.
  Indoleglycerol phosphate <=> Indole. Indoleglycerol phosphate <=> Indole + D-Glyceraldehyde 3-phosphate (R02340, EC 4.2.1.20). Catalysed by tryptophan synthase alpha chain: LFE_0689; tryptophan synthase beta chain: LFE_0688.
  Indole => L-Tryptophan. L-Serine + Indole <=> L-Tryptophan + H2O (R00674, EC 4.2.1.20). Catalysed by tryptophan synthase alpha chain: LFE_0689; tryptophan synthase beta chain: LFE_0688.
  D-Fructose 1,6-bisphosphate => 6-Deoxy-5-ketofructose 1-phosphate. Methylglyoxal + D-Fructose 1,6-bisphosphate <=> D-Glyceraldehyde 3-phosphate + 6-Deoxy-5-ketofructose 1-phosphate (R10049, EC 2.2.1.11). Catalysed by fructose-bisphosphate aldolase / 6-deoxy-5-ketofructose 1-phosphate synthase: LFE_2179.
  D-Fructose 1-phosphate => 6-Deoxy-5-ketofructose 1-phosphate. Methylglyoxal + D-Fructose 1-phosphate <=> D-Glyceraldehyde + 6-Deoxy-5-ketofructose 1-phosphate (R10050, EC 2.2.1.11). Catalysed by fructose-bisphosphate aldolase / 6-deoxy-5-ketofructose 1-phosphate synthase: LFE_2179.

Modules complete in this genome:
  Tryptophan biosynthesis, chorismate => tryptophan (M00023)
